Pathway: Homologous recombination - Salinispira pacifica
KEGG pathway slr03440
Organism: Salinispira pacifica (Prokaryotes > Bacteria > Spirochaetota > Salinispira)
Projected from a reference pathway through KEGG orthologs, so not all of it need apply to this organism.
Class: Genetic Information Processing > Replication and repair

[Genes]
- L21SP2_1639: Single-stranded-DNA-specific exonuclease RecJ [K07462; EC 3.1.-.-]
- L21SP2_1317: Single-stranded DNA-binding protein [K03111]
- L21SP2_0193: Single-stranded DNA-binding protein [K03111]
- L21SP2_0003: DNA recombination and repair protein RecF [K03629]
- L21SP2_1634: hypothetical protein [K03584]
- L21SP2_3497: Recombination protein RecR [K06187]
- L21SP2_1792: RecA protein [K03553]
- L21SP2_0290: DNA polymerase I [K02335; EC 2.7.7.7]
- L21SP2_1828: hypothetical protein [K03550]
- L21SP2_1827: Holliday junction DNA helicase RuvB [K03551; EC 5.6.2.4]
- L21SP2_1829: Crossover junction endodeoxyribonuclease RuvC [K01159; EC 3.1.21.10]
- L21SP2_1044: ATP-dependent DNA helicase RecG [K03655; EC 5.6.2.4]
- L21SP2_1046: DNA polymerase III alpha subunit [K02337; EC 2.7.7.7]
- L21SP2_0002: DNA polymerase III beta subunit [K02338; EC 2.7.7.7]
- L21SP2_3499: DNA polymerase III subunits gamma and tau [K02343; EC 2.7.7.7]
- L21SP2_3289: DNA polymerase III delta subunit [K02340; EC 2.7.7.7]
- L21SP2_1266: DNA polymerase III polC-type [K02342; EC 2.7.7.7]
- L21SP2_2410: Helicase PriA essential for oriC/DnaA-independent DNA replication [K04066; EC 5.6.2.4]
